# Ubiquinone and other terpenoid-quinone biosynthesis - Arcobacter acticola
KEGG pathway paco00130
Organism: Arcobacter acticola (Prokaryotes > Bacteria > Campylobacterota > Arcobacter)
Genes are placed on KEGG's reference pathway by orthology. The organism may not use every step.
Class: Metabolism > Metabolism of cofactors and vitamins

Menaquinone biosynthesis, modified futalosine pathway (module M00931, complete in this genome)
Step 1: Chorismate => 3-[(1-Carboxyvinyl)oxy]benzoate. Chorismate <=> 3-[(1-Carboxyvinyl)oxy]benzoate + H2O (R10666, EC 4.2.1.151). Catalysed by chorismate dehydratase: mqnA2 (AACT_2553).
Step 2: 3-[(1-Carboxyvinyl)oxy]benzoate => 6-Amino-6-deoxyfutalosine. S-Adenosyl-L-methionine + 3-[(1-Carboxyvinyl)oxy]benzoate + H2O <=> 6-Amino-6-deoxyfutalosine + L-Methionine + HCO3- (R10667, EC 2.5.1.120). Catalysed by aminodeoxyfutalosine synthase: AACT_0429.
Step 3: 6-Amino-6-deoxyfutalosine => Dehypoxanthine futalosine. 6-Amino-6-deoxyfutalosine + H2O <=> Dehypoxanthine futalosine + Adenine (R10668, EC 3.2.2.30). Catalysed by adenosylhomocysteine/aminodeoxyfutalosine nucleosidase: pfs (AACT_2106).
Step 4: Dehypoxanthine futalosine => Cyclic dehypoxanthine futalosine. Dehypoxanthine futalosine + S-Adenosyl-L-methionine <=> Cyclic dehypoxanthine futalosine + 5'-Deoxyadenosine + L-Methionine (R08588, EC 1.21.98.1). Catalysed by cyclic dehypoxanthinyl futalosine synthase: mqnC (AACT_1538).
Step 5: Cyclic dehypoxanthine futalosine => 1,4-Dihydroxy-6-naphthoate. Cyclic dehypoxanthine futalosine <=> 1,4-Dihydroxy-6-naphthoate + Glycerone (R08589, EC 4.1.99.29). Catalysed by 5,8-dihydroxy-2-naphthoate synthase: mqnD (AACT_2847).

Further reactions
* 1,4-Dihydroxy-2-naphthoyl-CoA => 1,4-Dihydroxy-2-naphthoate. 1,4-Dihydroxy-2-naphthoyl-CoA + H2O <=> 1,4-Dihydroxy-2-naphthoate + CoA (R07262, EC 3.1.2.28). Catalysed by 1,4-dihydroxy-2-naphthoyl-CoA hydrolase: AACT_0101.
* 4-Hydroxybenzoate + all-trans-Polyprenyl diphosphate => 4-Hydroxy-3-polyprenylbenzoate. all-trans-Polyprenyl diphosphate + 4-Hydroxybenzoate <=> 4-Hydroxy-3-polyprenylbenzoate + Diphosphate (R05000, EC 2.5.1.39). Catalysed by 4-hydroxybenzoate polyprenyltransferase: ubiA (AACT_0160).
* 2-Methoxy-6-all-trans-polyprenyl-1,4-benzoquinol => 5-Methoxy-2-methyl-3-(all-trans-polyprenyl)benzene-1,4-diol. S-Adenosyl-L-methionine + 2-Methoxy-6-all-trans-polyprenyl-1,4-benzoquinol <=> S-Adenosyl-L-homocysteine + 5-Methoxy-2-methyl-3-(all-trans-polyprenyl)benzene-1,4-diol (R09737, EC 2.1.1.201). Catalysed by demethylmenaquinone methyltransferase / 2-methoxy-6-polyprenyl-1,4-benzoquinol methylase: ubiE (AACT_0686).
* Demethylmenaquinol => Menaquinol. Demethylmenaquinol + S-Adenosyl-L-methionine <=> Menaquinol + S-Adenosyl-L-homocysteine (R09736, EC 2.1.1.163). Catalysed by demethylmenaquinone methyltransferase / 2-methoxy-6-polyprenyl-1,4-benzoquinol methylase: ubiE.
* 4-Hydroxy-3-polyprenylbenzoate => 2-Polyprenylphenol. 2-Polyprenylphenol + CO2 <=> 4-Hydroxy-3-polyprenylbenzoate (R04985, EC 4.1.1.98). Catalysed by 4-hydroxy-3-polyprenylbenzoate decarboxylase: menA (AACT_0512); flavin prenyltransferase: ubiX (AACT_1321).
* 6-Amino-6-deoxyfutalosine => Futalosine. 6-Amino-6-deoxyfutalosine + H2O <=> Futalosine + Ammonia (R10695, EC 3.5.4.40). Catalysed by aminodeoxyfutalosine deaminase: AACT_0742.
* 2-Polyprenyl-6-methoxy-1,4-benzoquinone + S-Adenosyl-L-methionine <=> 2-Polyprenyl-3-methyl-6-methoxy-1,4-benzoquinone + S-Adenosyl-L-homocysteine (R08774). Catalysed by demethylmenaquinone methyltransferase / 2-methoxy-6-polyprenyl-1,4-benzoquinol methylase: ubiE.

Modules complete in this genome
* Menaquinone biosynthesis, modified futalosine pathway (M00931)
